Gemmobacter-aquarius (paromita98/RECONSTRUCTION-OF-GENOME-SCALE-METABOLIC-MODEL): stachyose degradation
Organism: Paragemmobacter aquarius
34 reactions and 4 genes.

1. UTP:alpha-D-glucose-1-phosphate uridylyltransferase, EC 2.7.7.64, 2.7.7.9
   UTP + Glucose-1-phosphate ⇌ PPi + UDP-glucose  (cytosol)
   Genes: NZ_CP028918_1_3485921_3486742 or NZ_CP028919_1_185629_184799
   MetaNetX MNXR100022

2. UDPglucose 4-epimerase, EC 5.1.3.2
   UDP-glucose ⇌ UDP-galactose  (cytosol)
   Genes: NZ_CP028918_1_704330_705280
   MetaNetX MNXR105057

3. UDP-N-acetyl-D-glucosamine 4-epimerase, EC 5.1.3.2
   UDP-N-acetylglucosamine ⇌ UDP-N-acetyl-D-galactosamine  (cytosol)
   Genes: NZ_CP028918_1_704330_705280
   KEGG R00418; MetaNetX MNXR105027

4. Galactosylglycerol galactohydrolase, EC 3.2.1.22
   H2O + Galactosylglycerol → Glycerol + Galactose  (cytosol)
   Genes: NZ_CP028918_1_216300_214366
   KEGG R01104; MetaNetX MNXR100115

5. 3-O-alpha-D-Galactosyl-1D-myo-inositol galactohydrolase, EC 3.2.1.22
   H2O + Galactinol → Galactose + L-Inositol  (cytosol)
   Genes: NZ_CP028918_1_216300_214366
   KEGG R01194, R06093; MetaNetX MNXR99984

6. Epimelibiose galactohydrolase, EC 3.2.1.22
   H2O + Epimelibiose → Galactose + D-Mannose  (cytosol)
   Genes: NZ_CP028918_1_216300_214366
   KEGG R01329, R06142; MetaNetX MNXR97918

7. Melibiitol galactohydrolase, EC 3.2.1.22
   H2O + Melibiitol → Sorbitol + Galactose  (cytosol)
   Genes: NZ_CP028918_1_216300_214366
   KEGG R02926; MetaNetX MNXR101463

8. dTDPglucose 4-epimerase, EC 5.1.3.2
   dTDPglucose ⇌ dTDP-galactose  (cytosol)
   Genes: NZ_CP028918_1_704330_705280
   KEGG R02984; MetaNetX MNXR107867

9. a-galactosidase (stachyose), EC 3.2.1.22
   H2O + Stachyose → Galactose + Melitose  (cytosol)
   Genes: NZ_CP028918_1_216300_214366
   KEGG R03634, R06152; MetaNetX MNXR100010

10. Raffinose galactohydrolase, EC 3.2.1.22
   H2O + Melitose → Sucrose + Galactose  (cytosol)
   Genes: NZ_CP028918_1_216300_214366
   KEGG R01103, R06070; MetaNetX MNXR103419

11. Raffinose galactohydrolase, EC 3.2.1.22
   H2O + Melitose → Sucrose + beta D-Galactose  (cytosol)
   Genes: NZ_CP028918_1_216300_214366

12. Raffinose galactohydrolase, EC 3.2.1.22
   H2O + Melitose → Sucrose + alpha-D-Galactose  (cytosol)
   Genes: NZ_CP028918_1_216300_214366

13. alpha-galactosidase, putative / melibiase, putative / alpha-D-galactoside galactohydrolase, putative, EC 3.2.1.22
   H2O + Digalactosylceramide ⇌ Galactose + Cerebroside  (cytosol)
   Genes: NZ_CP028918_1_216300_214366

14. alpha-galactosidase, putative / melibiase, putative / alpha-D-galactoside galactohydrolase, putative, EC 3.2.1.22
   H2O + DGDG ⇌ Galactose + MGDG  (cytosol)
   Genes: NZ_CP028918_1_216300_214366

15. rxn03838, EC 3.2.1.22
   H2O + Manninotriose → Galactose + Melibiose  (cytosol)
   Genes: NZ_CP028918_1_216300_214366
   KEGG R05549, R06096; MetaNetX MNXR101747

16. melibiose galactohydrolase, EC 3.2.1.22
   H2O + Melibiose → D-Glucose + Galactose  (cytosol)
   Genes: NZ_CP028918_1_216300_214366
   KEGG R01101, R06091; MetaNetX MNXR97317

17. alpha-D-galactosidase, EC 3.2.1.22
   H2O + Melibiose → beta-D-Glucose + alpha-D-Galactose  (cytosol)
   Genes: NZ_CP028918_1_216300_214366

18. melibiose galactohydrolase, EC 3.2.1.22
   H2O + Melibiose → ALPHA-D-GLUCOSE + alpha-D-Galactose  (cytosol)
   Genes: NZ_CP028918_1_216300_214366

19. Digalactosylceramide galactohydrolase, EC 3.2.1.22
   H2O + Digalactosylceramide → Galactose + Cerebroside  (cytosol)
   Genes: NZ_CP028918_1_216300_214366

20. Digalactosyl-diacylglycerol galactohydrolase, EC 3.2.1.22
   H2O + DGDG → Galactose + MGDG  (cytosol)
   Genes: NZ_CP028918_1_216300_214366
   KEGG R04470; MetaNetX MNXR108908

21. Galactosylglycerol galactohydrolase, EC 3.2.1.22
   H2O + Galactosylglycerol → Glycerol + beta D-Galactose  (cytosol)
   Genes: NZ_CP028918_1_216300_214366

22. Galactosylglycerol galactohydrolase, EC 3.2.1.22
   H2O + Galactosylglycerol → Glycerol + alpha-D-Galactose  (cytosol)
   Genes: NZ_CP028918_1_216300_214366

23. 1-alpha-D-Galactosyl-myo-inositol galactohydrolase, EC 3.2.1.22
   H2O + Galactinol → L-Inositol + beta D-Galactose  (cytosol)
   Genes: NZ_CP028918_1_216300_214366

24. 1-alpha-D-Galactosyl-myo-inositol galactohydrolase, EC 3.2.1.22
   H2O + Galactinol → L-Inositol + alpha-D-Galactose  (cytosol)
   Genes: NZ_CP028918_1_216300_214366

25. Epimelibiose galactohydrolase, EC 3.2.1.22
   H2O + Epimelibiose → alpha-D-Galactose + ALPHA-D-MANNOSE  (cytosol)
   Genes: NZ_CP028918_1_216300_214366

26. Melibiitol galactohydrolase, EC 3.2.1.22
   H2O + Melibiitol → Sorbitol + beta D-Galactose  (cytosol)
   Genes: NZ_CP028918_1_216300_214366

27. Melibiitol galactohydrolase, EC 3.2.1.22
   H2O + Melibiitol → Sorbitol + alpha-D-Galactose  (cytosol)
   Genes: NZ_CP028918_1_216300_214366

28. R03634, EC 3.2.1.22
   H2O + Stachyose → Melitose + beta D-Galactose  (cytosol)
   Genes: NZ_CP028918_1_216300_214366

29. R03634, EC 3.2.1.22
   H2O + Stachyose → Melitose + alpha-D-Galactose  (cytosol)
   Genes: NZ_CP028918_1_216300_214366

30. Digalactosylceramide galactohydrolase, EC 3.2.1.22
   H2O + Digalactosylceramide → beta D-Galactose + Cerebroside  (cytosol)
   Genes: NZ_CP028918_1_216300_214366

31. Digalactosylceramide galactohydrolase, EC 3.2.1.22
   H2O + Digalactosylceramide → Cerebroside + alpha-D-Galactose  (cytosol)
   Genes: NZ_CP028918_1_216300_214366

32. Digalactosyl-diacylglycerol galactohydrolase, EC 3.2.1.22
   H2O + 2,3-Di-O-acyl-1-O-(6-O-alpha-D-galactosyl-beta-D-galactosyl)-D- glycerol → beta D-Galactose + MGDG  (cytosol)
   Genes: NZ_CP028918_1_216300_214366

33. Digalactosyl-diacylglycerol galactohydrolase, EC 3.2.1.22
   H2O + 2,3-Di-O-acyl-1-O-(6-O-alpha-D-galactosyl-beta-D-galactosyl)-D- glycerol → MGDG + alpha-D-Galactose  (cytosol)
   Genes: NZ_CP028918_1_216300_214366

34. R05549, EC 3.2.1.22
   H2O + Manninotriose → Melibiose + alpha-D-Galactose  (cytosol)
   Genes: NZ_CP028918_1_216300_214366

Genes: NZ_CP028918_1_3485921_3486742, NZ_CP028919_1_185629_184799, NZ_CP028918_1_704330_705280, NZ_CP028918_1_216300_214366